Organism: Solanum tuberosum
Source: MapMan bin assignment (Mercator4 v7, UniTato)

Genes assigned to this bin (5):
Soltu.DM.01G002500, Soltu.DM.01G024420, Soltu.DM.06G029260, Soltu.DM.06G029280, Soltu.DM.10G025640

MapMan bin: Cell division > cell cycle organisation > cell cycle control > CYCLIN-dependent protein kinase inhibitor activities > regulatory E3 ubiquitin ligase *(RHF)
Identifier: 12.2.1.3.3
Parent bin: Cell division > cell cycle organisation > cell cycle control > CYCLIN-dependent protein kinase inhibitor activities
